Protein homeostasis > ubiquitin-proteasome system > ubiquitin-fold protein deconjugation > ubiquitin deconjugation > UBP deubiquitinase activities
Solanum lycopersicum, MapMan bin assignment (PLAZA 5.0)

Identifier: 19.2.3.1.1
Parent bin: Protein homeostasis > ubiquitin-proteasome system > ubiquitin-fold protein deconjugation > ubiquitin deconjugation
Child terms with annotated genes: Protein homeostasis > ubiquitin-proteasome system > ubiquitin-fold protein deconjugation > ubiquitin deconjugation > UBP deubiquitinase activities > deubiquitinase (UBP1-2) (2); Protein homeostasis > ubiquitin-proteasome system > ubiquitin-fold protein deconjugation > ubiquitin deconjugation > UBP deubiquitinase activities > deubiquitinase (UBP25) (1); Protein homeostasis > ubiquitin-proteasome system > ubiquitin-fold protein deconjugation > ubiquitin deconjugation > UBP deubiquitinase activities > deubiquitinase (UBP26) (1); Protein homeostasis > ubiquitin-proteasome system > ubiquitin-fold protein deconjugation > ubiquitin deconjugation > UBP deubiquitinase activities > deubiquitinase (UBP27) (1); Protein homeostasis > ubiquitin-proteasome system > ubiquitin-fold protein deconjugation > ubiquitin deconjugation > UBP deubiquitinase activities > deubiquitinase (UBP3-4) (2); Protein homeostasis > ubiquitin-proteasome system > ubiquitin-fold protein deconjugation > ubiquitin deconjugation > UBP deubiquitinase activities > deubiquitinase (UBP5/8-11) (3); Protein homeostasis > ubiquitin-proteasome system > ubiquitin-fold protein deconjugation > ubiquitin deconjugation > UBP deubiquitinase activities > deubiquitinase (UBP6-7) (1); Protein homeostasis > ubiquitin-proteasome system > ubiquitin-fold protein deconjugation > ubiquitin deconjugation > UBP deubiquitinase activities > deubiquitinase (UBP12-13) (5); Protein homeostasis > ubiquitin-proteasome system > ubiquitin-fold protein deconjugation > ubiquitin deconjugation > UBP deubiquitinase activities > deubiquitinase (UBP15-21) (4); Protein homeostasis > ubiquitin-proteasome system > ubiquitin-fold protein deconjugation > ubiquitin deconjugation > UBP deubiquitinase activities > deubiquitinase (UBP22) (2); Protein homeostasis > ubiquitin-proteasome system > ubiquitin-fold protein deconjugation > ubiquitin deconjugation > UBP deubiquitinase activities > deubiquitinase (UBP23) (1); Protein homeostasis > ubiquitin-proteasome system > ubiquitin-fold protein deconjugation > ubiquitin deconjugation > UBP deubiquitinase activities > deubiquitinase (UBP24) (2)

Protein homeostasis > ubiquitin-proteasome system > ubiquitin-fold protein deconjugation > ubiquitin deconjugation > UBP deubiquitinase activities > deubiquitinase (UBP1-2) (2):
LOC101245656, LOC101264762

Protein homeostasis > ubiquitin-proteasome system > ubiquitin-fold protein deconjugation > ubiquitin deconjugation > UBP deubiquitinase activities > deubiquitinase (UBP25) (1):
- LOC101243726 (ubiquitin carboxyl-terminal hydrolase 25)

Protein homeostasis > ubiquitin-proteasome system > ubiquitin-fold protein deconjugation > ubiquitin deconjugation > UBP deubiquitinase activities > deubiquitinase (UBP26) (1):
- LOC101264903 (ubiquitin carboxyl-terminal hydrolase 26)

Protein homeostasis > ubiquitin-proteasome system > ubiquitin-fold protein deconjugation > ubiquitin deconjugation > UBP deubiquitinase activities > deubiquitinase (UBP27) (1):
Solyc04g051410.4

Protein homeostasis > ubiquitin-proteasome system > ubiquitin-fold protein deconjugation > ubiquitin deconjugation > UBP deubiquitinase activities > deubiquitinase (UBP3-4) (2):
LOC101250454 LOC101257760

Protein homeostasis > ubiquitin-proteasome system > ubiquitin-fold protein deconjugation > ubiquitin deconjugation > UBP deubiquitinase activities > deubiquitinase (UBP5/8-11) (3):
- LOC101246751 (ubiquitin carboxyl-terminal hydrolase 5)
- LOC101260074 (ubiquitin carboxyl-terminal hydrolase 9)
- LOC101262018 (ubiquitin carboxyl-terminal hydrolase 8)

Protein homeostasis > ubiquitin-proteasome system > ubiquitin-fold protein deconjugation > ubiquitin deconjugation > UBP deubiquitinase activities > deubiquitinase (UBP6-7) (1):
- LOC101251658 (ubiquitin carboxyl-terminal hydrolase 6)

Protein homeostasis > ubiquitin-proteasome system > ubiquitin-fold protein deconjugation > ubiquitin deconjugation > UBP deubiquitinase activities > deubiquitinase (UBP12-13) (5):
LOC101248777 LOC101255649 LOC101257631 LOC101266987 Solyc06g073820.3

Protein homeostasis > ubiquitin-proteasome system > ubiquitin-fold protein deconjugation > ubiquitin deconjugation > UBP deubiquitinase activities > deubiquitinase (UBP15-21) (4):
- LOC101247350 (ubiquitin carboxyl-terminal hydrolase 18)
- LOC101256108 (ubiquitin carboxyl-terminal hydrolase 15)
- Solyc04g076210.3
- Solyc12g096430.1

Protein homeostasis > ubiquitin-proteasome system > ubiquitin-fold protein deconjugation > ubiquitin deconjugation > UBP deubiquitinase activities > deubiquitinase (UBP22) (2):
LOC101268016 Solyc07g007640.3

Protein homeostasis > ubiquitin-proteasome system > ubiquitin-fold protein deconjugation > ubiquitin deconjugation > UBP deubiquitinase activities > deubiquitinase (UBP23) (1):
- LOC101266236 (ubiquitin carboxyl-terminal hydrolase 23)

Protein homeostasis > ubiquitin-proteasome system > ubiquitin-fold protein deconjugation > ubiquitin deconjugation > UBP deubiquitinase activities > deubiquitinase (UBP24) (2):
- LOC101257506 (ubiquitin carboxyl-terminal hydrolase 24-like)
- LOC101266480 (ubiquitin carboxyl-terminal hydrolase 24-like)
